EMBL GEMs Deinococcus misasensis DSM 22328: Reactions with no subsystem
Organism: Deinococcus misasensis DSM 22328
14 reactions and 12 genes.

reaction | equation | compartment | EC | gene rule | PMID
Arsenate reductase (thioredoxin) | Arsenate + Reduced thioredoxin → Arsenite + H2O + Oxidized thioredoxin | cytosol | 1.20.4.4 | WP_034341728.1 | -
3 hydroxyacyl CoA dehydratase  3 hydroxydodecanoyl CoA | (S)-3-Hydroxydodecanoyl-CoA ⇌ H2O + Trans Dodec 2 enoyl CoA | cytosol | - | - | -
NAD(P)H-flavin oxidoreductase | Reduced FMN + NADP+ → FMN + H+ + NADPH | cytosol | 1.5.1.39 | WP_034342861.1 | -
Flavodoxin reductase (NADPH) | H+ + NADPH + Flavodoxin (oxidized) - obsolete → NADP+ + Flavodoxin (reduced) - obsolete | cytosol | 1.19.1.1, 1.19.1. | WP_034335553.1 and WP_034339943.1 | -
3 hydroxyacyl CoA dehydrogenase  acetoacetyl CoA | Acetoacetyl-CoA + H+ + NADH ⇌ NAD+ + S 3 Hydroxybutyryl CoA | cytosol | - | WP_034339137.1 or WP_034345268.1 | -
3 hydroxyacyl CoA dehydratase  3 hydroxybutanoyl CoA | S 3 Hydroxybutyryl CoA ⇌ Crotonoyl-CoA + H2O | cytosol | - | - | -
IMP cyclohydrolase | 5-Formamido-1-(5-phospho-D-ribosyl)imidazole-4-carboxamide → H2O + IMP | cytosol | 3.5.4.10 | WP_034338498.1 | -
Acetohydroxy acid isomeroreductase | (S)-2-Acetolactate + H+ + NADPH → (R)-2,3-Dihydroxy-3-methylbutanoate + NADP+ | cytosol | 1.1.1.86 | WP_034343635.1 | -
Phosphoglycerate kinase | 3-Phospho-D-glyceroyl phosphate + ADP ⇌ 3-Phospho-D-glycerate + ATP | cytosol | - | WP_034334594.1 | -
Phosphoglycerate mutase | 3-Phospho-D-glycerate ⇌ D-Glycerate 2-phosphate | cytosol | 5.4.2.12 | WP_034338877.1 | -
SCYSSL | 2 Reduced glutathione + S-Sulfo-L-cysteine ⇌ L-Cysteine + Oxidized glutathione + H+ + Sulfite | cytosol | - | - | -
Biomass reaction | 0.000215957 10-Formyltetrahydrofolate + 0.497466 L-Alanine + 0.000215957 S-Adenosyl-L-methionine + 0.286451 L-Arginine + 0.233442 L-Asparagine + 0.233442 L-Aspartate + 52.4155 ATP + 0.00504062 Calcium + 0.00504062 Chloride + 0.000557809 CoA + 9.68419e-05 Co2+ + 0.129292 CTP + 0.000686609 Cu2+ + 0.0886878 L-Cysteine + 0.0253397 DATP + 0.0261638 DCTP + 0.0261638 DGTP + 0.0253397 DTTP + 0.000215957 FAD + 0.00650293 Fe2+ + 0.00756142 Fe3+ + 0.254849 L-Glutamine + 0.254849 L-Glutamate + 0.59329 Glycine + 0.208303 GTP + 47.0666 H2O + 0.0917461 L-Histidine + 0.281354 L-Isoleucine + 0.189029 Potassium + 0.436303 L-Leucine + 0.332324 L-Lysine + 0.148832 L-Methionine + 0.00840103 Magnesium + 0.000215957 5,10-Methylenetetrahydrofolate + 0.000669178 Mn2+ + 9.68419e-05 Menaquinol 8 + 0.00177318 NAD+ + 0.000432883 NADP+ + 0.179414 L-Phenylalanine + 0.214074 L-Proline + 0.000215957 Pyridoxal 5'-phosphate + 0.000215957 Riboflavin + 0.208977 L-Serine + 0.004201 Sulfate + 0.000215957 5,6,7,8-Tetrahydrofolate + 0.000215957 Thiamine diphosphate + 0.245675 L-Threonine + 0.0550478 L-Tryptophan + 0.133541 L-Tyrosine + 0.0968419 Undecaprenyl-diphospho-N-acetylmuramoyl-(N-acetylglucosamine)-L-ala-D-glu-meso-2,6-diaminopimeloyl-D-ala-D-ala + 0.139553 UTP + 0.409798 L-Valine + 0.000330231 Zinc → 52.2462 ADP + 52.2462 H+ + 52.242 Phosphate + 0.749462 Diphosphate | cytosol | - | - | -
Oxygen Independent coproporphyrinogen-III oxidase | 2 S-Adenosyl-L-methionine + Coproporphyrinogen III + 2 NADPH + 2 Ferredoxin (oxidized form 4:2) → 2 CO2 + 2 5'-Deoxyadenosine + 2 H+ + 2 L-Methionine + 2 NADP+ + Protoporphyrinogen IX + 2 Ferredoxin (reduced form 4:2) | cytosol | - | WP_034341869.1 | -
Ferredoxin : nadp reductase | H+ + NADH + 2 NADP+ + Ferredoxin (reduced form 4:2) → NAD+ + 2 NADPH + Ferredoxin (oxidized form 4:2) | cytosol | - | WP_034336665.1 | -

Genes: WP_034341728.1, WP_034341869.1, WP_034342861.1, WP_034335553.1, WP_034339943.1, WP_034336665.1, WP_034339137.1, WP_034345268.1, WP_034338498.1, WP_034343635.1, WP_034334594.1, WP_034338877.1